# protein > synthesis > misc ribosomal protein > BRIX

Organism: Physcomitrium patens
Source: MapMan bin assignment (MapMan 3, cosmoss V1.6)

Genes assigned to this bin (8):
Pp1s256_35V6.1, Pp1s340_22V6.1, Pp1s340_23V6.1, Pp1s139_5V6.1, Pp1s22_59V6.1, Pp1s106_134V6.1, Pp1s13_19V6.1, Pp1s22_59V6.2

Identifier: 29.2.2.50
Parent bin: protein > synthesis > misc ribosomal protein
